Organism: Nitrosomonas europaea ATCC 19718. Proteins placed by automatic annotation (unreviewed entries).

Sub-pathway: CoA from (R)-pantothenate
Step 3 of 5: phosphopantothenoylcysteine decarboxylase (EC 4.1.1.36); phosphopantothenate--cysteine ligase (CTP) (EC 6.3.2.5). Genes: dfp (NE1463, Q82UM0)
  N-[(R)-4-phosphopantothenoyl]-L-cysteine + H(+) = (R)-4'-phosphopantetheine + CO2 [RHEA:16793]
  (R)-4'-phosphopantothenate + L-cysteine + CTP = N-[(R)-4-phosphopantothenoyl]-L-cysteine + CMP + diphosphate + H(+) [RHEA:19397]

Pathway: coenzyme A biosynthesis (cofactor biosynthesis) in Nitrosomonas europaea ATCC 19718.
